Apoptosis - fly - Castor canadensis (American beaver)
KEGG pathway ccan04214
Organism: Castor canadensis (American beaver) (Eukaryotes > Animals > Mammals > Rodents)
Genes are placed on KEGG's reference pathway by orthology. The organism may not use every step.
Class: Cellular Processes > Cell growth and death

Apoptosis, or programmed cell death, is a critical factor in homeostasis in all multicellular organisms, playing a crucial role in removing excess unwanted cells without stimulation of an immune response. Caspases are the central components of the apoptotic response. In Drosophila, Dark promotes activation of the initiator caspase Dronc. Drosophila inhibitor of apoptosis protein 1 (DIAP1) inhibits Dronc and the effector caspases Drice and Dcp-1. RHG family proteins such as Rpr, Hid, Grim, Sickle, and Jafrac-2 promote cell death, in part by disrupting DIAP1's ability to inhibit caspase activity. Proapoptotic proteins such as caspases and RHG proteins are regulated through multiple pathways. The Drosophila steroid hormone ecdysone mediates cell death by controling the up-regulation of a number of proapoptotic genes. Cytotoxic stress such as DNA damage can activate P53, which in turn induces the expression of RHG genes. Eiger can initiate cell death through an IAP-sensitive cell death pathway via JNK signaling. Hid, a member of the RHG family, is negatively regulated by the epidermal growth factor (EGF) receptor-dependent survival signaling and positively regulated by the tumor suppressors Hippo, Salvador, and Warts.

Interactions and regulation (reference wiring, genes placed by orthology)
* Elf1/Elf4/Elf2 induces expression of Casp7.
* Prdx2/Prdx4 inhibits Xiap.
* Xiap inhibits Casp7 and Traf4.
* Casp7 inhibits Btf3/Btf3l4, Lmnb1/Lmnb2, Eif5 and Parp1.
* Traf4 activates Map3k5.
* Map3k5 indirectly activates Mapk9/Mapk8/Mapk10.
* Mapk9/Mapk8/Mapk10 activates Jun by phosphorylation.
* Jun induces expression of Dusp10.
* Dusp10 inhibits Mapk9/Mapk8/Mapk10.
* Atf4 inhibits and represses expression of Xiap.
* Htra2 inhibits Xiap.
* Casp8 activates Casp7.
* Egfr activates Kras.
* Kras activates Braf/109682021 [BRAF].
* Braf/109682021 [BRAF] activates Mapk3/Mapk1.
* The complex of Stk3 + Sav1 + Lats2/Lats1 inhibits and represses expression of Xiap.
* Atr activates Tp63.
* Traf6 activates the complex of Tab2 + Map3k7.
* Map3k7 activates Map2k7 by phosphorylation.
* Map2k7 activates Mapk9/Mapk8/Mapk10 by phosphorylation.

Genes
* Btf3 (109691942): nascent polypeptide-associated complex subunit beta [K01527]
* Btf3l4 (109698162): nascent polypeptide-associated complex subunit beta [K01527]
* Apaf1 (109690039): apoptotic protease-activating factor 1 isoform X1 [K02084]
* Bok (109682468): Bcl-2-related ovarian killer protein [K02561]
* Traf6 (109693564): TNF receptor-associated factor 6 [K03175; EC 2.3.2.27]
* Eif5 (109688804): eukaryotic translation initiation factor 5 [K03262]
* Prdx2 (109681254): peroxiredoxin-2 [K03386; EC 1.11.1.24]
* Prdx4 (109698123): peroxiredoxin-4 [K03386; EC 1.11.1.24]
* Egfr (109693753): epidermal growth factor receptor isoform X1 [K04361; EC 2.7.10.1]
* 109682021: serine\/threonine-protein kinase B-raf isoform X1 [K04365; EC 2.7.11.1]
* Braf (109698982): LOW QUALITY PROTEIN: serine\/threonine-protein kinase B-raf-like [K04365; EC 2.7.11.1]
* Mapk3 (109683259): mitogen-activated protein kinase 3 [K04371; EC 2.7.11.24]
* Mapk1 (109684381): mitogen-activated protein kinase 1 isoform X1 [K04371; EC 2.7.11.24]
* Atf4 (109693025): cyclic AMP-dependent transcription factor ATF-4 [K04374]
* Casp7 (109688558): caspase-7 [K04397; EC 3.4.22.60]
* Casp8 (109689613): caspase-8 [K04398; EC 3.4.22.61]
* Tab2 (109692528): TGF-beta-activated kinase 1 and MAP3K7-binding protein 2 [K04404]
* Stk3 (109688653): LOW QUALITY PROTEIN: serine/threonine-protein kinase 3 [K04412]
* Map3k5 (109697041): mitogen-activated protein kinase kinase kinase 5 isoform X1 [K04426; EC 2.7.11.25]
* Map3k7 (109698497): mitogen-activated protein kinase kinase kinase 7 isoform X1 [K04427; EC 2.7.11.25]
* Map2k7 (109698434): dual specificity mitogen-activated protein kinase kinase 7 isoform X1 [K04431; EC 2.7.12.2]
* Mapk9 (109686728): mitogen-activated protein kinase 9 isoform X1 [K04440; EC 2.7.11.24]
* Mapk8 (109686738): mitogen-activated protein kinase 8 isoform X1 [K04440; EC 2.7.11.24]
* Mapk10 (109703004): mitogen-activated protein kinase 10-like [K04440; EC 2.7.11.24]
* Jun (109700777): transcription factor AP-1 [K04448]
* Xiap (109700263): E3 ubiquitin-protein ligase XIAP [K04725; EC 2.3.2.27]
* Aifm1 (109687400): apoptosis-inducing factor 1, mitochondrial isoform X1 [K04727; EC 1.-.-.-]
* Tspo (109693118): translocator protein [K05770]
* Tspo2 (109697677): translocator protein 2 isoform X1 [K05770]
* Mfn2 (109683965): mitofusin-2 [K06030; EC 3.6.5.-]
* Atr (109699835): LOW QUALITY PROTEIN: serine/threonine-protein kinase ATR [K06640; EC 2.7.11.1]
* Lmnb1 (109682046): lamin-B1 [K07611]
* Lmnb2 (109691044): lamin-B2 [K07611]
* Kras (109687060): GTPase KRas [K07827]
* Rhot1 (109683325): mitochondrial Rho GTPase 1 isoform X1 [K07870; EC 3.6.5.-]
* Htra2 (109692441): serine protease HTRA2, mitochondrial isoform X1 [K08669; EC 3.4.21.108]
* 109679656: cytochrome c [K08738]
* 109690717: cytochrome c [K08738]
* Cycs (109697493): cytochrome c [K08738]
* Lats2 (109689019): serine/threonine-protein kinase LATS2 [K08791; EC 2.7.11.1]
* Lats1 (109694196): serine/threonine-protein kinase LATS1 [K08791; EC 2.7.11.1]
* Elf1 (109687159): E74-like factor 1/2/4 [K09428]
* Elf4 (109687398): E74-like factor 1/2/4 [K09428]
* Elf2 (109691469): E74-like factor 1/2/4 [K09428]
* Traf4 (109685873): TNF receptor-associated factor 4 [K09848]
* Tp63 (109678349): tumor protein p63 [K10149]
* Birc6 (109697198): baculoviral IAP repeat-containing protein 6 isoform X1 [K10586; EC 2.3.2.23]
* Sav1 (109687220): protein salvador homolog 1 isoform X1 [K16686]
* Dnm1l (109689200): dynamin-1-like protein [K17065; EC 3.6.5.5]
* Dnm1l (109689202): dynamin-1-like protein [K17065; EC 3.6.5.5]
* Dusp10 (109688198): dual specificity protein phosphatase 10 [K20216; EC 3.1.3.16, 3.1.3.48]
* Parp1 (109690750): poly [ADP-ribose] polymerase 1 [K24070; EC 2.4.2.30]
